Organism: Pseudopuniceibacterium antarcticum HQ09, genome GCF_014899185.1 (Alphaproteobacteria); 12 of 16 orthologous groups of one pathway present.

- RsmA, 16S rRNA A1518 and A1519 N6-dimethyltransferase RsmA/KsgA/DIM1 (COG0030; EC 2.1.1.182): F3W81_RS05030 (WP_193082555.1, 280 aa)
- RsmB, 16S rRNA C967 or C1407 C5-methylase, RsmB/RsmF family (COG0144; EC 2.1.1.176): F3W81_RS05345 (WP_193082613.1, 388 aa), F3W81_RS16290 (WP_264298920.1, 411 aa)
- RsmC, 16S rRNA G1207 or 23S rRNA G1835 methylase RsmC/RlmG (COG2813; EC 2.1.1.172;EC 2.1.1.174): F3W81_RS17405 (WP_193080579.1, 353 aa)
- RsmD, 16S rRNA G966 N2-methylase RsmD (COG0742; EC 2.1.1.171): F3W81_RS13275 (WP_193079619.1, 186 aa)
- RsmE, 16S rRNA U1498 N3-methylase RsmE (COG1385; EC 2.1.1.193): F3W81_RS19975 (WP_193081283.1, 244 aa)
- RsmG, 16S rRNA G527 N7-methylase RsmG (COG0357; EC 2.1.1.170): F3W81_RS15155 (WP_193079960.1, 204 aa)
- RmsH, 16S rRNA C1402 N4-methylase RsmH (COG0275; EC 2.1.1.199): F3W81_RS07690 (WP_193083025.1, 346 aa)
- RsmI, 16S rRNA C1402 (ribose-2'-O) methylase RsmI (COG0313; EC 2.1.1.198): F3W81_RS10670 (WP_193079153.1, 287 aa)
- RimM, 16S rRNA maturation factor RimM (COG0806): F3W81_RS12930 (WP_193079562.1, 172 aa)
- RsuA, 16S rRNA U516 or 23S rRNA U2605 pseudouridylate synthase RsuA (COG1187; EC 5.4.99.19): F3W81_RS00675 (WP_193081677.1, 508 aa), F3W81_RS01580 (WP_193081914.1, 192 aa), F3W81_RS16920 (WP_193080446.1, 244 aa)
- YbeY, 16S rRNA maturation RNase YbeY (COG0319): F3W81_RS12015 (WP_193079403.1, 172 aa)
- RlmE, 16S rRNA U1369 methylase RlmE/FtsJ (COG0293): F3W81_RS04805 (WP_193082512.1, 251 aa)
Not found in this genome: IMP4 (COG2136), Nop10 (COG2260), Tsr3 (COG2042), GAR1 (COG3277)

Pathway or system: 16S rRNA modification.
